MapMan bin: Protein biosynthesis > ribosome biogenesis > rRNA biosynthesis > post-transcriptional rRNA modification > methylation > C/D small nucleolar ribonucleoprotein (snoRNP) rRNA methylation complex > snoRNP scaffold component Nop58
Species: Elaeis guineensis
Database: MapMan bin assignment (PLAZA 5.0)
Identifier: 17.1.1.2.1.5.3
Parent bin: Protein biosynthesis > ribosome biogenesis > rRNA biosynthesis > post-transcriptional rRNA modification > methylation > C/D small nucleolar ribonucleoprotein (snoRNP) rRNA methylation complex

Genes assigned to this bin (2):
- p5.00_sc00211_p0021
- p5.00_sc00032_p0142
